Ethanolamine degradation in Goekera deserti

Class: Amine and polyamine degradation. Proteins placed by automatic annotation (unreviewed entries).

Member: ethanolamine ammonia-lyase (EC 4.3.1.7). Genes: eutB (G1H19_19895, A0A7K3WIC2), eutC (G1H19_19890, A0A7K3WKL2)
  ethanolamine = acetaldehyde + NH4(+) [RHEA:15313]
